Organism: Miscanthus sinensis
Source: MapMan bin assignment (PLAZA 5.0)

Genes assigned to this bin (2):
- Misin12G260000
- Misin11G263000

MapMan bin: RNA processing > RNA surveillance > exosome complex > EXO9 core complex > component RRP4
Identifier: 16.4.1.1.7
Parent bin: RNA processing > RNA surveillance > exosome complex > EXO9 core complex
